A KEGG organism pathway
Organism: Coccidioides posadasii (Eukaryotes > Fungi > Ascomycetes > Eurotiomycetes)
The steps and any description are KEGG's general ones. This genome's genes are matched to them by orthology.

Reaction sequence 1:
(1) 1-Phosphatidyl-D-myo-inositol => (GlcNAc)1 (Ino-P)1. UDP-N-acetyl-D-glucosamine + 1-Phosphatidyl-D-myo-inositol <=> UDP + G00143 (R05916, EC 2.4.1.198). Catalysed by phosphatidylinositol N-acetylglucosaminyltransferase subunit A: CPC735_000330; phosphatidylinositol N-acetylglucosaminyltransferase subunit H: CPC735_007410; phosphatidylinositol N-acetylglucosaminyltransferase subunit C: CPC735_058500; phosphatidylinositol N-acetylglucosaminyltransferase subunit Q: CPC735_045840; phosphatidylinositol N-acetylglucosaminyltransferase subunit P: CPC735_028890.
(2) (GlcNAc)1 (Ino-P)1 => (GlcN)1 (Ino-P)1. G00143 + H2O <=> G00144 + Acetate (R05917, EC 3.5.1.89). Catalysed by N-acetylglucosaminylphosphatidylinositol deacetylase: CPC735_017060.
(3) (GlcN)1 (Ino-P)1 => (GlcN)1 (Ino(acyl)-P)1. G00144 + Palmitoyl-CoA <=> G00145 + CoA (R05918, EC 2.3.-.-). Catalysed by glucosaminylphosphatidylinositol acyltransferase: CPC735_009140.
(4) (GlcN)1 (Ino(acyl)-P)1 => (GlcN)1 (Ino(acyl)-P)1 (Man)1. Dolichyl phosphate D-mannose + G00145 <=> Dolichyl phosphate + G00146 (R05919, EC 2.4.1.-). Catalysed by GPI mannosyltransferase 1 subunit M: CPC735_021250.
(5) (GlcN)1 (Ino(acyl)-P)1 (Man)1 <=> (GlcN)1 (Ino(acyl)-P)1 (Man)2. G00146 + Dolichyl phosphate D-mannose <=> G13128 + Dolichyl phosphate (R12350, EC 2.4.1.-). Catalysed by GPI mannosyltransferase 2: CPC735_049150.
(6) (GlcN)1 (Ino(acyl)-P)1 (Man)2 <=> (GlcN)1 (Ino(acyl)-P)1 (Man)2 (EtN)1 (P)1. G13128 + Phosphatidylethanolamine <=> G00148 + 1,2-Diacyl-sn-glycerol (R12351, EC 2.7.-.-). Catalysed by GPI ethanolamine phosphate transferase 1: CPC735_062790.
(7) (GlcN)1 (Ino(acyl)-P)1 (Man)2 (EtN)1 (P)1 => (GlcN)1 (Ino(acyl)-P)1 (Man)3 (EtN)1 (P)1. Dolichyl phosphate D-mannose + G00148 <=> Dolichyl phosphate + G00149 (R05922, EC 2.4.1.-). Catalysed by GPI mannosyltransferase 3: CPC735_020130.
(8) (GlcN)1 (Ino(acyl)-P)1 (Man)3 (EtN)1 (P)1 => (GlcN)1 (Ino(acyl)-P)1 (Man)3 (EtN)2 (P)2. Phosphatidylethanolamine + G00149 <=> 1,2-Diacyl-sn-glycerol + G13044 (R08107, EC 2.7.-.-). Catalysed by GPI ethanolamine phosphate transferase 2/3 subunit F: CPC735_059580; GPI ethanolamine phosphate transferase 3 subunit O: CPC735_013150.
(9) (GlcN)1 (Ino(acyl)-P)1 (Man)3 (EtN)2 (P)2 => (GlcN)1 (Ino(acyl)-P)1 (Man)3 (EtN)3 (P)3. Phosphatidylethanolamine + G13044 <=> 1,2-Diacyl-sn-glycerol + G13152 (R12702, EC 2.7.-.-). Catalysed by GPI ethanolamine phosphate transferase 2/3 subunit F: CPC735_059580; ethanolamine phosphate transferase 2 subunit G: CPC735_037550.

Reaction sequence 2 (genes listed for only part of it):
(1) C22970 => C22971. C22970 + H2O <=> C22971 + Hexadecanoic acid (R13398, EC 3.-.-.-). Catalysed by GPI inositol-deacylase: CPC735_065180.
(2) C22971 => C22963. C22971 + H2O <=> C22963 + Ethanolamine phosphate (R13399, EC 3.1.-.-). Catalysed by ethanolamine phosphate phosphodiesterase: CPC735_043520.
(3) C22963 => C22964. C22963 + H2O <=> C22964 + Unsaturated fatty acid (R13394, EC 3.1.1.-). Catalysed by post-GPI attachment to proteins factor 3: D8B26_003066 (9694551), CPC735_007180.
(4) C22964 => C22965. Reaction R13396. No gene is listed for this step.

Further reactions:
  Dolichyl phosphate D-mannose + (GlcN)1 (Ino(acyl)-P)1 (Man)3 (EtN)1 (P)1 => (GlcN)1 (Ino(acyl)-P)1 (Man)4 (EtN)1 (P)1. Dolichyl phosphate D-mannose + G00149 <=> Dolichyl phosphate + G00140 (R07129, EC 2.4.1.-). Catalysed by GPI mannosyltransferase 4: CPC735_027460.
  (GlcN)1 (Ino(acyl)-P)1 (Man)4 (EtN)1 (P)1 + Phosphatidylethanolamine => (GlcN)1 (Ino(acyl)-P)1 (Man)4 (EtN)2 (P)2. Phosphatidylethanolamine + G00140 <=> 1,2-Diacyl-sn-glycerol + G00141 (R05923, EC 2.7.-.-). Catalysed by GPI ethanolamine phosphate transferase 2/3 subunit F: CPC735_059580; GPI ethanolamine phosphate transferase 3 subunit O: CPC735_013150.
  (GlcN)1 (Ino(acyl)-P)1 (Man)4 (EtN)2 (P)2 + Phosphatidylethanolamine => (GlcN)1 (Ino(acyl)-P)1 (Man)4 (EtN)3 (P)3. Phosphatidylethanolamine + G00141 <=> 1,2-Diacyl-sn-glycerol + G00151 (R05924, EC 2.7.-.-). Catalysed by GPI ethanolamine phosphate transferase 2/3 subunit F: CPC735_059580; ethanolamine phosphate transferase 2 subunit G: CPC735_037550.
  C22972 => Hexadecanoic acid + C22966. C22972 + H2O <=> C22966 + Hexadecanoic acid (R12687, EC 3.-.-.-). Catalysed by GPI inositol-deacylase: CPC735_065180.

Other genes on the map:
  CPC735_047750: Gaa1-like, GPI transamidase component family protein [K05289]
  CPC735_008810: GPI-anchor transamidase precursor, putative [K05290]
  CPC735_020320: hypothetical protein [K05291]
  CPC735_050740: Gpi16 subunit, GPI transamidase component family protein [K05292]
  CPC735_063400: GPI transamidase subunit PIG-U family protein [K05293]

This pathway is Glycosylphosphatidylinositol (GPI)-anchor biosynthesis - Coccidioides posadasii.
KEGG pathway cpw00563
Class: Metabolism > Glycan biosynthesis and metabolism
